Dimethylallyl diphosphate biosynthesis in Nocardioides euryhalodurans

Class: Isoprenoid biosynthesis. Proteins placed by automatic annotation (unreviewed entries).

Sub-pathway: dimethylallyl diphosphate from (2E)-4-hydroxy-3-methylbutenyl diphosphate
Step 1 of 1: 4-hydroxy-3-methylbut-2-enyl diphosphate reductase (EC 1.17.7.4). Genes: ispH (EXE57_16245, A0A4P7GNJ4)
  dimethylallyl diphosphate + 2 oxidized [2Fe-2S]-[ferredoxin] + H2O = (2E)-4-hydroxy-3-methylbut-2-enyl diphosphate + 2 reduced [2Fe-2S]-[ferredoxin] + 2 H(+) [RHEA:24825]
  isopentenyl diphosphate + 2 oxidized [2Fe-2S]-[ferredoxin] + H2O = (2E)-4-hydroxy-3-methylbut-2-enyl diphosphate + 2 reduced [2Fe-2S]-[ferredoxin] + 2 H(+) [RHEA:24488]
